One subsystem of AGORA2 Pseudoglutamicibacter albus DNF00011, a genome-scale metabolic model of Pseudoglutamicibacter albus DNF00011, version 2.01: 15 reactions and 20 genes.
Reactions are grouped by the subsystem they have in other AGORA2 strains.

1. ATP phosphoribosyltransferase, EC 2.4.2.17
   ATP + 5-Phospho-alpha-D-ribose 1-diphosphate → Diphosphate + 1-(5-Phosphoribosyl)-ATP  (cytoplasm)
   Genes: HMPREF2128_RS09555

2. phosphoribosyl-ATP pyrophosphatase, EC 3.6.1.31
   H2O + 1-(5-Phosphoribosyl)-ATP → H+ + Diphosphate + 1-(5-Phosphoribosyl)-AMP  (cytoplasm)
   Genes: HMPREF2128_RS09550

3. phosphoribosyl-AMP cyclohydrolase, EC 3.5.4.19
   H2O + 1-(5-Phosphoribosyl)-AMP → 1-(5-Phosphoribosyl)-5-[(5-phosphoribosylamino)methylideneamino]imidazole-4-carboxamide  (cytoplasm)
   Genes: HMPREF2128_RS09550

4. 1-(5-phosphoribosyl)-5-[(5-phosphoribosylamino)methylideneamino)imidazole-4-carboxamide isomerase, EC 5.3.1.16
   1-(5-Phosphoribosyl)-5-[(5-phosphoribosylamino)methylideneamino]imidazole-4-carboxamide ⇌ 5-[(5-phospho-1-deoxyribulos-1-ylamino)methylideneamino]-1-(5-phosphoribosyl)imidazole-4-carboxamide  (cytoplasm)
   Genes: HMPREF2128_RS08240

5. Imidazole-glycerol-3-phosphate synthase, EC 2.4.2.-
   L-glutamine + 5-[(5-phospho-1-deoxyribulos-1-ylamino)methylideneamino]-1-(5-phosphoribosyl)imidazole-4-carboxamide → 5-Amino-1-(5-Phospho-D-ribosyl)imidazole-4-carboxamide + D-erythro-1-(Imidazol-4-yl)glycerol 3-phosphate + L-glutamate + H+  (cytoplasm)
   Genes: HMPREF2128_RS08230 and HMPREF2128_RS09560

6. imidazoleglycerol-phosphate dehydratase, EC 4.2.1.19
   D-erythro-1-(Imidazol-4-yl)glycerol 3-phosphate → H2O + 3-(Imidazol-4-yl)-2-oxopropyl phosphate  (cytoplasm)
   Genes: HMPREF2128_RS08225

7. Histidinol-phosphate aminotransferase (EC 2.6.1.9)
   2-Oxoglutarate + L-Histidinol phosphate ⇌ L-glutamate + 3-(Imidazol-4-yl)-2-oxopropyl phosphate  (cytoplasm)
   Genes: HMPREF2128_RS06590 and HMPREF2128_RS08220

8. histidinol-phosphatase, EC 3.1.3.15
   H2O + L-Histidinol phosphate → L-Histidinol + phosphate  (cytoplasm)
   Genes: HMPREF2128_RS01200 or HMPREF2128_RS01985

9. L-histidinol:NAD+ oxidoreductase
   L-Histidinol + NAD+ ⇌ H+ + L-Histidinal + NADH  (cytoplasm)
   Genes: HMPREF2128_RS00900 or HMPREF2128_RS02285

10. L-histidinal:NAD+ oxidoreductase
   H2O + L-Histidinal + NAD+ → 2 H+ + L-histidine + NADH  (cytoplasm)
   Genes: HMPREF2128_RS00900 or HMPREF2128_RS02285

11. Histidase, EC 4.3.1.3
   L-histidine → Ammonium + Urocanate  (cytoplasm)
   Genes: HMPREF2128_RS07910

12. Urocanase, EC 4.2.1.49
   H2O + Urocanate → 4-Imidazolone-5-propanoate  (cytoplasm)
   Genes: HMPREF2128_RS07920

13. Imidazolonepropionase, EC 3.5.2.7
   4-Imidazolone-5-propanoate + H2O → N-Formimidoyl-L-glutamate + H+  (cytoplasm)
   Genes: HMPREF2128_RS07915

14. formimidoylglutamase, EC 3.5.3.8
   N-Formimidoyl-L-glutamate + H2O + H+ → Formamide + L-glutamate  (cytoplasm)
   Genes: HMPREF2128_RS05245

15. Imidazole Acetaldeyde Dehydrogenase, EC 1.2.1.3
   H2O + imidazole-4-acetaldehyde + NAD+ → 2 H+ + imidazol-4-ylacetate + NADH  (cytoplasm)
   Genes: HMPREF2128_RS09145 or HMPREF2128_RS06825 or HMPREF2128_RS05670 or HMPREF2128_RS05345

Subsystem: Histidine metabolism